# SPON2
Organism: Sus scrofa

Receptors in cell-cell communication lists:
1. ITGA4: listed by ConnectomeDB2025; inferred from the human pair; PMID 16105980, 16917498, 29440144
2. ITGA5: listed by ConnectomeDB2025; inferred from the human pair; PMID 16917498, 29440144
3. ITGAM: listed by ConnectomeDB2025; inferred from the human pair; PMID 16105980, 30869196
4. ITGB1 (Integrin beta-1): listed by ConnectomeDB2025; inferred from the human pair; PMID 16917498, 29440144
5. ITGB2 (Integrin beta-2): listed by ConnectomeDB2025; inferred from the human pair; PMID 16105980